A KEGG organism pathway
Organism: Paradevosia tibetensis (Prokaryotes > Bacteria > Alphaproteobacteria > Paradevosia)
Genes are placed on KEGG's reference pathway by orthology. The organism may not use every step.

Reaction sequence 1:
1. 3-Phospho-D-glycerate => 3-Phosphonooxypyruvate. 3-Phospho-D-glycerate + NAD+ <=> 3-Phosphonooxypyruvate + NADH + H+ (R01513, EC 1.1.1.95). Catalysed by D-3-phosphoglycerate dehydrogenase / 2-oxoglutarate reductase: FNA67_17745.
2. 3-Phosphonooxypyruvate => O-Phospho-L-serine. O-Phospho-L-serine + 2-Oxoglutarate <=> 3-Phosphonooxypyruvate + L-Glutamate (R04173, EC 2.6.1.52). Catalysed by phosphoserine aminotransferase: FNA67_17750.
3. O-Phospho-L-serine => L-Serine. O-Phospho-L-serine + H2O <=> L-Serine + Orthophosphate (R00582, EC 3.1.3.3). Catalysed by phosphoserine phosphatase: serB (FNA67_14680).

Reaction sequence 2 (genes listed for only part of it):
1. Formaldehyde => Glycerone. Reaction R01440. No gene is listed for this step.
2. Glycerone => Glycerone phosphate. Reaction R01011. No gene is listed for this step.
3. Glycerone phosphate <=> D-Fructose 1,6-bisphosphate. D-Fructose 1,6-bisphosphate <=> Glycerone phosphate + D-Glyceraldehyde 3-phosphate (R01068, EC 4.1.2.13). Catalysed by fructose-bisphosphate aldolase, class I: FNA67_18040; fructose-bisphosphate aldolase, class II: fba (FNA67_07070); fructose-bisphosphate aldolase, class I: FNA67_12330.
4. D-Fructose 1,6-bisphosphate => D-Fructose 6-phosphate. D-Fructose 1,6-bisphosphate + H2O <=> D-Fructose 6-phosphate + Orthophosphate (R00762, EC 3.1.3.11). Catalysed by fructose-1,6-bisphosphatase I: FNA67_07055; fructose-1,6-bisphosphatase II / sedoheptulose-1,7-bisphosphatase: glpX (FNA67_09870).

Further reactions:
Glycine => L-Serine. 5,10-Methylenetetrahydrofolate + Glycine + H2O <=> Tetrahydrofolate + L-Serine (R00945, EC 2.1.2.1). Catalysed by glycine hydroxymethyltransferase: FNA67_09360.
D-Glycerate => 2-Phospho-D-glycerate. D-Glycerate + ATP <=> 2-Phospho-D-glycerate + ADP (R08572, EC 2.7.1.165). Catalysed by glycerate 2-kinase: FNA67_02635.
2-Phospho-D-glycerate <=> Phosphoenolpyruvate. 2-Phospho-D-glycerate <=> Phosphoenolpyruvate + H2O (R00658, EC 4.2.1.11). Catalysed by enolase 1/2/3: FNA67_10880.
Oxaloacetate => (S)-Malate. (S)-Malate + NAD+ <=> Oxaloacetate + NADH + H+ (R00342, EC 1.1.1.37). Catalysed by malate dehydrogenase: mdh (FNA67_20720).
Acetate <=> Acetyl phosphate. ATP + Acetate <=> ADP + Acetyl phosphate (R00315, EC 2.7.2.1). Catalysed by acetate kinase: FNA67_12220.
Acetate <=> Acetyl-CoA. ATP + Acetate + CoA <=> AMP + Diphosphate + Acetyl-CoA (R00235, EC 6.2.1.1). Catalysed by acetyl-CoA synthetase: acs (FNA67_14395).
(2R)-3-Sulfolactate => 3-Sulfopyruvate. (2R)-3-Sulfolactate + NAD+ <=> 3-Sulfopyruvate + NADH + H+ (R07136, EC 1.1.1.337, 1.1.1.37). Catalysed by malate dehydrogenase: mdh; L-2-hydroxycarboxylate dehydrogenase (NAD+): FNA67_12740.
D-Fructose 6-phosphate => D-Fructose 1,6-bisphosphate. ATP + D-Fructose 6-phosphate <=> ADP + D-Fructose 1,6-bisphosphate (R00756, EC 2.7.1.11). Catalysed by 6-phosphofructokinase 2: FNA67_12325.
L-Serine => 5,10-Methylenetetrahydromethanopterin. L-Serine + 5,6,7,8-Tetrahydromethanopterin <=> 5,10-Methylenetetrahydromethanopterin + Glycine + H2O (R09099, EC 2.1.2.1). Catalysed by glycine hydroxymethyltransferase: FNA67_09360.
2-Phospho-D-glycerate <=> 3-Phospho-D-glycerate (R01518, EC 5.4.2.11). Catalysed by 2,3-bisphosphoglycerate-dependent phosphoglycerate mutase: FNA67_21160.
Pyruvate => Phosphoenolpyruvate. ATP + Pyruvate + H2O <=> AMP + Phosphoenolpyruvate + Orthophosphate (R00199, EC 2.7.9.2). Catalysed by pyruvate, water dikinase: ppsA (FNA67_12310).

Compounds on the reference map, across all species:
CO2; Pyruvate; Acetyl-CoA; Acetate; Oxaloacetate; Glycine; Glyoxylate; Formate; L-Serine; Formaldehyde; Phosphoenolpyruvate; L-Tyrosine; D-Fructose 6-phosphate; Tetrahydrofolate; Glycerone phosphate; D-Glyceraldehyde 3-phosphate; Methanol; 5,10-Methylenetetrahydrofolate; (S)-Malate; Hydroxypyruvate; Glycerone; 3-Phospho-D-glycerate; D-Ribulose 5-phosphate; Methylamine; Acetyl phosphate; D-Xylulose 5-phosphate; CO; D-Glycerate; 2-Oxoadipate; D-Fructose 1,6-bisphosphate; Tyramine; Dimethylamine; Trimethylamine; Sulfoacetaldehyde; 2-Phospho-D-glycerate; Methanofuran; Coenzyme F420; Formylmethanofuran; O-Phospho-L-serine; S-Formylglutathione; N-Methyl-L-glutamate; Reduced coenzyme F420; Trimethylamine N-oxide; 5,6,7,8-Tetrahydromethanopterin; 5-Formyl-5,6,7,8-tetrahydromethanopterin; Methane; 3-Phosphonooxypyruvate; Coenzyme M; 2-(Methylthio)ethanesulfonate; 5,10-Methenyltetrahydromethanopterin; L-Malyl-CoA; 5,10-Methylenetetrahydromethanopterin; 5-Methyl-5,6,7,8-tetrahydromethanopterin; Coenzyme B; 5-Amino-6-(1-D-ribitylamino)uracil; Coenzyme M 7-mercaptoheptanoylthreonine-phosphate heterodisulfide; 3-Sulfopyruvate; D-arabino-Hex-3-ulose 6-phosphate; (2R)-O-Phospho-3-sulfolactate; (2R)-3-Sulfolactate; S-(Hydroxymethyl)glutathione; (R)-(Homo)2-citrate; 2-Oxopimelate; 2-Oxosuberate; 7-Oxoheptanoic acid; 7-Mercaptoheptanoic acid; 7-Mercaptoheptanoylthreonine; (-)-threo-Iso(homo)2-citrate; (R)-(Homo)3-citrate; (-)-threo-Iso(homo)3-citrate; 5-Methyl-H4SPT; Tetrahydrosarcinapterin; Coenzyme F420-3; Coenzyme F420-1; Coenzyme F420-0; 7,8-Didemethyl-8-hydroxy-5-deazariboflavin; (2S)-Lactyl-2-diphospho-5'-guanosine; (2S)-2-Phospholactate; cis-(Homo)2-aconitate; cis-(Homo)3-aconitate; gamma-Glutamyltyramine; (5-Formylfuran-3-yl)methyl phosphate; [5-(Aminomethyl)furan-3-yl]methyl phosphate; [5-(Aminomethyl)furan-3-yl]methyl diphosphate; (4-{4-[2-(gamma-L-Glutamylamino)ethyl]phenoxymethyl}furan-2-yl)methanamine; 5-Amino-5-(4-hydroxybenzyl)-6-(D-ribitylimino)-5,6-dihydrouracil; Dehydro coenzyme F420-0; Enolpyruvoyl-2-diphospho-5'-guanosine

This pathway is Methane metabolism - Paradevosia tibetensis.
KEGG pathway yti00680
Class: Metabolism > Energy metabolism

Methane is metabolized principally by methanotrophs and methanogens in the global carbon cycle. Methanotrophs consume methane as the only source of carbon, while methanogens produce methane as a metabolic byproduct. Methylotrophs, which are microorganisms that can obtain energy for growth by oxidizing one-carbon compounds, such as methanol and methane, are situated between methanotrophs and methanogens. Methanogens can obtain energy for growth by converting a limited number of substrates to methane under anaerobic conditions. Three types of methanogenic pathways are known: CO2 to methane, methanol to methane, and acetate to methane. Methanogens use 2-mercaptoethanesulfonate (CoM; coenzyme M) as the terminal methyl carrier in methanogenesis and have four enzymes for CoM biosynthesis. Coenzyme B-Coenzyme M heterodisulfide reductase (Hdr), requiring for the final reaction steps of methanogenic pathway, is divided into two types: cytoplasmic HdrABC in most methanogens and membrane-bound HdrED in Methanosarcina species. In methanotrophs and methyltrophs methane is oxidized to form formaldehyde, which is at the diverging point for further oxidation to CO2 for energy source and assimilation for biosynthesis. There are three pathways that convert formaldehyde to C2 or C3 compounds: serine pathway, ribulose monophosphate pathway, and xylulose monophosphate pathway. The first two pathways are found in prokaryotes and the third is found in yeast. As a special case of methylotrophs, various amines can be used as carbon sources in trimethylamine metabolism.

Modules complete in this genome:
Serine biosynthesis, glycerate-3P => serine (M00020)

Related pathways:
Glycolysis / Gluconeogenesis; Pentose phosphate pathway; Glycine, serine and threonine metabolism; Lysine biosynthesis; Glyoxylate and dicarboxylate metabolism; Other carbon fixation pathways; Riboflavin metabolism; Folate biosynthesis; Nitrogen metabolism; Sulfur metabolism
